# Secondary metabolism > terpenoids > carotenoid biosynthesis > carotenes > zeta-carotene desaturase (ZDS)

Organism: Eucalyptus grandis
Source: MapMan bin assignment (PLAZA 5.0)

Genes assigned to this bin (2):
- Eucgr.L02103
- LOC104430315 (zeta-carotene desaturase, chloroplastic/chromoplastic)

Identifier: 9.1.6.1.4
Parent bin: Secondary metabolism > terpenoids > carotenoid biosynthesis > carotenes
